Pathway: Arginine and proline metabolism - Sinorhizobium fredii HH103
KEGG pathway sfh00330
Organism: Sinorhizobium fredii HH103 (Prokaryotes > Bacteria > Alphaproteobacteria > Sinorhizobium)
The steps and any description are KEGG's general ones. This genome's genes are matched to them by orthology.
Class: Metabolism > Amino acid metabolism

Proline biosynthesis, glutamate => proline (module M00015, complete in this genome):
1) L-Glutamate => L-Glutamyl 5-phosphate. ATP + L-Glutamate <=> ADP + L-Glutamyl 5-phosphate (R00239, EC 2.7.2.11). Catalysed by glutamate 5-kinase: proB (SFHH103_03200).
2) L-Glutamyl 5-phosphate => L-Glutamate 5-semialdehyde. L-Glutamate 5-semialdehyde + Orthophosphate + NADP+ <=> L-Glutamyl 5-phosphate + NADPH + H+ (R03313, EC 1.2.1.41). Catalysed by glutamate-5-semialdehyde dehydrogenase: proA (SFHH103_03201).
3) L-Glutamate 5-semialdehyde <=> (S)-1-Pyrroline-5-carboxylate. L-Glutamate 5-semialdehyde <=> (S)-1-Pyrroline-5-carboxylate + H2O (R03314). Non-enzymatic.
4) (S)-1-Pyrroline-5-carboxylate <=> L-Proline. L-Proline + NADP+ <=> (S)-1-Pyrroline-5-carboxylate + NADPH + H+ (R01251, EC 1.5.1.2). Catalysed by pyrroline-5-carboxylate reductase: proC (SFHH103_02156), proC1 (SFHH103_03034), SFHH103_06128.

Polyamine biosynthesis, arginine => ornithine => putrescine (module M00134, complete in this genome):
1) L-Arginine => L-Ornithine. L-Arginine + H2O <=> L-Ornithine + Urea (R00551, EC 3.5.3.1). Catalysed by arginase: rocF (SFHH103_03109).
2) L-Ornithine => Putrescine. L-Ornithine <=> Putrescine + CO2 (R00670, EC 4.1.1.17). Catalysed by ornithine decarboxylase: speF (SFHH103_02937).

Proline degradation, proline => glutamate (module M00970, complete in this genome):
1) L-Proline => (S)-1-Pyrroline-5-carboxylate. L-Proline + Quinone <=> (S)-1-Pyrroline-5-carboxylate + Hydroquinone (R01253, EC 1.5.5.2). Catalysed by RHH-type transcriptional regulator, proline utilization regulon repressor / proline dehydrogenase / delta 1-pyrroline-5-carboxylate dehydrogenase: putA (SFHH103_00095).
2) (S)-1-Pyrroline-5-carboxylate <=> L-Glutamate 5-semialdehyde. L-Glutamate 5-semialdehyde <=> (S)-1-Pyrroline-5-carboxylate + H2O (R03314). Non-enzymatic.
3) L-Glutamate 5-semialdehyde => L-Glutamate. L-Glutamate 5-semialdehyde + NADP+ + H2O <=> L-Glutamate + NADPH + H+ (R13148, EC 1.2.1.88). Catalysed by RHH-type transcriptional regulator, proline utilization regulon repressor / proline dehydrogenase / delta 1-pyrroline-5-carboxylate dehydrogenase: putA.

Proline metabolism (module M00972, partly present):
1) L-Ornithine <=> L-Glutamate 5-semialdehyde. L-Ornithine + 2-Oxoglutarate <=> L-Glutamate 5-semialdehyde + L-Glutamate (R00667, EC 2.6.1.13). Catalysed by ornithine--oxo-acid transaminase: rocD (SFHH103_03110).
2) L-Glutamate 5-semialdehyde <=> (S)-1-Pyrroline-5-carboxylate. L-Glutamate 5-semialdehyde <=> (S)-1-Pyrroline-5-carboxylate + H2O (R03314). Non-enzymatic.
3) (S)-1-Pyrroline-5-carboxylate <=> L-Proline. L-Proline + NAD+ <=> (S)-1-Pyrroline-5-carboxylate + NADH + H+ (R01248, EC 1.5.1.2). Catalysed by pyrroline-5-carboxylate reductase: proC, proC1, SFHH103_06128. Alternatively: Reaction R01251 (proC, proC1, SFHH103_06128), as in step 4 of module M00015.
4) L-Proline => (S)-1-Pyrroline-5-carboxylate. Reaction R01253 (putA), as in step 1 of module M00970.

GABA biosynthesis, prokaryotes, putrescine => GABA (module M00136, partly present):
1) Putrescine => gamma-L-Glutamylputrescine. Reaction R07414. No gene is listed for this step.
2) gamma-L-Glutamylputrescine => gamma-Glutamyl-gamma-aminobutyraldehyde. gamma-L-Glutamylputrescine + H2O + Oxygen <=> gamma-Glutamyl-gamma-aminobutyraldehyde + Ammonia + Hydrogen peroxide (R07415, EC 1.4.3.-). Catalysed by gamma-glutamylputrescine oxidase: ordL (SFHH103_00363), SFHH103_02405.
3) gamma-Glutamyl-gamma-aminobutyraldehyde => 4-(L-gamma-Glutamylamino)butanoate. gamma-Glutamyl-gamma-aminobutyraldehyde + NAD+ + H2O <=> 4-(L-gamma-Glutamylamino)butanoate + NADH + H+ (R07417, EC 1.2.1.99). Catalysed by 4-(gamma-glutamylamino)butanal dehydrogenase: SFHH103_05085, SFHH103_05231. Alternatively: gamma-Glutamyl-gamma-aminobutyraldehyde + NADP+ + H2O <=> 4-(L-gamma-Glutamylamino)butanoate + NADPH + H+ (R07418, EC 1.2.1.99). Catalysed by 4-(gamma-glutamylamino)butanal dehydrogenase: SFHH103_05085, SFHH103_05231.
4) 4-(L-gamma-Glutamylamino)butanoate => 4-Aminobutanoate. Reaction R07419. No gene is listed for this step.

Further reactions:
* Agmatine => Putrescine. Agmatine + H2O <=> Putrescine + Urea (R01157, EC 3.5.3.11). Catalysed by agmatinase: speb1 (SFHH103_00958).
* N4-Acetylaminobutanal => 4-Acetamidobutanoate. N4-Acetylaminobutanal + NAD+ + H2O <=> 4-Acetamidobutanoate + NADH + H+ (R05050, EC 1.2.1.3). Catalysed by aldehyde dehydrogenase (NAD+): SFHH103_02402, SFHH103_05767, SFHH103_06186, SFHH103_06568.
* 4-Guanidinobutanamide => 4-Guanidinobutanoate. 4-Guanidinobutanamide + H2O <=> 4-Guanidinobutanoate + Ammonia (R03180, EC 3.5.1.4). Catalysed by amidase: amdA (SFHH103_06511).
* L-Arginine => 5-Guanidino-2-oxopentanoate. L-Arginine + Pyruvate <=> 5-Guanidino-2-oxopentanoate + L-Alanine (R08197, EC 2.6.1.84). Catalysed by arginine:pyruvate transaminase: SFHH103_00217.
* 4-Aminobutyraldehyde => 4-Aminobutanoate. 4-Aminobutyraldehyde + NADP+ + H2O <=> 4-Aminobutanoate + NADPH + H+ (R01986, EC 1.2.1.3). Catalysed by aldehyde dehydrogenase (NAD+): SFHH103_02402, SFHH103_05767, SFHH103_06186, SFHH103_06568.
* 4-Aminobutyraldehyde => 4-Aminobutanoate. 4-Aminobutyraldehyde + NAD+ + H2O <=> 4-Aminobutanoate + NADH + H+ (R02549, EC 1.2.1.19, 1.2.1.3). Catalysed by aldehyde dehydrogenase (NAD+): SFHH103_02402, SFHH103_05767, SFHH103_06186, SFHH103_06568; aminobutyraldehyde dehydrogenase: SFHH103_02070.
* Putrescine => 4-Aminobutyraldehyde. Putrescine + Pyruvate <=> 4-Aminobutyraldehyde + L-Alanine (R08714, EC 2.6.1.113). Catalysed by putrescine---pyruvate transaminase: SFHH103_06196.
* Creatinine <=> Creatine. Creatinine + H2O <=> Creatine (R01884, EC 3.5.2.10). Catalysed by creatinine amidohydrolase: SFHH103_02930.
* Creatinine => N-Methylhydantoin. Creatinine + H2O <=> N-Methylhydantoin + Ammonia (R02922, EC 3.5.4.21). Catalysed by cytosine/creatinine deaminase: codA (SFHH103_05504).
* N-Methylhydantoin <=> N-Carbamoylsarcosine. ATP + N-Methylhydantoin + 2 H2O <=> ADP + Orthophosphate + N-Carbamoylsarcosine (R03187, EC 3.5.2.14). Catalysed by N-methylhydantoinase A: SFHH103_03610, hyuA (SFHH103_06183), hyuA (SFHH103_06455); N-methylhydantoinase B: SFHH103_03611, hyuB (SFHH103_06184), hyuB (SFHH103_06456).
* L-Glutamate 5-semialdehyde => L-Glutamate. L-Glutamate 5-semialdehyde + NAD+ + H2O <=> L-Glutamate + NADH + H+ (R00245, EC 1.2.1.88). Catalysed by RHH-type transcriptional regulator, proline utilization regulon repressor / proline dehydrogenase / delta 1-pyrroline-5-carboxylate dehydrogenase: putA.
* (S)-1-Pyrroline-5-carboxylate => L-Glutamate. (S)-1-Pyrroline-5-carboxylate + NAD+ + 2 H2O <=> L-Glutamate + NADH + H+ (R00707, EC 1.2.1.88). Catalysed by RHH-type transcriptional regulator, proline utilization regulon repressor / proline dehydrogenase / delta 1-pyrroline-5-carboxylate dehydrogenase: putA.
* L-1-Pyrroline-3-hydroxy-5-carboxylate => Hydroxyproline. Hydroxyproline + NAD+ <=> L-1-Pyrroline-3-hydroxy-5-carboxylate + NADH + H+ (R03291, EC 1.5.1.2). Catalysed by pyrroline-5-carboxylate reductase: proC, proC1, SFHH103_06128.
* L-1-Pyrroline-3-hydroxy-5-carboxylate => Hydroxyproline. Hydroxyproline + NADP+ <=> L-1-Pyrroline-3-hydroxy-5-carboxylate + NADPH + H+ (R03293, EC 1.5.1.2). Catalysed by pyrroline-5-carboxylate reductase: proC, proC1, SFHH103_06128.
* L-4-Hydroxyglutamate semialdehyde => L-erythro-4-Hydroxyglutamate. L-erythro-4-Hydroxyglutamate + NADH + H+ <=> L-4-Hydroxyglutamate semialdehyde + NAD+ + H2O (R05051, EC 1.2.1.88). Catalysed by RHH-type transcriptional regulator, proline utilization regulon repressor / proline dehydrogenase / delta 1-pyrroline-5-carboxylate dehydrogenase: putA.
* L-erythro-4-Hydroxyglutamate => (4R)-4-Hydroxy-2-oxoglutarate. L-erythro-4-Hydroxyglutamate + 2-Oxoglutarate <=> (4R)-4-Hydroxy-2-oxoglutarate + L-Glutamate (R05052, EC 2.6.1.1). Catalysed by aspartate aminotransferase: aata1 (SFHH103_02137), aspC (SFHH103_02504), aata3 (SFHH103_03442), SFHH103_03607, aatA (SFHH103_06457), aatA (SFHH103_06781).
* L-erythro-4-Hydroxyglutamate => (4R)-4-Hydroxy-2-oxoglutarate. D-Aspartate + (4R)-4-Hydroxy-2-oxoglutarate <=> Oxaloacetate + L-erythro-4-Hydroxyglutamate (R05053, EC 2.6.1.21). Catalysed by D-alanine transaminase: SFHH103_01186.
* L-1-Pyrroline-3-hydroxy-5-carboxylate => L-erythro-4-Hydroxyglutamate. L-1-Pyrroline-3-hydroxy-5-carboxylate + NAD+ + 2 H2O <=> L-erythro-4-Hydroxyglutamate + NADH + H+ (R04444, EC 1.2.1.88). Catalysed by RHH-type transcriptional regulator, proline utilization regulon repressor / proline dehydrogenase / delta 1-pyrroline-5-carboxylate dehydrogenase: putA.
* L-1-Pyrroline-3-hydroxy-5-carboxylate => L-erythro-4-Hydroxyglutamate. L-1-Pyrroline-3-hydroxy-5-carboxylate + NADP+ + 2 H2O <=> L-erythro-4-Hydroxyglutamate + NADPH + H+ (R04445, EC 1.2.1.88). Catalysed by RHH-type transcriptional regulator, proline utilization regulon repressor / proline dehydrogenase / delta 1-pyrroline-5-carboxylate dehydrogenase: putA.
* L-Ornithine <=> L-Proline. L-Ornithine <=> L-Proline + Ammonia (R00671, EC 4.3.1.12). Catalysed by ornithine cyclodeaminase: ocd1 (SFHH103_05325).
* Peptide => L-Proline. Peptide + H2O <=> L-Proline + Peptide (R00135, EC 3.4.11.5). Catalysed by proline iminopeptidase: pip1 (SFHH103_00797).
* cis-3-Hydroxy-L-proline => 1-Pyrroline-2-carboxylate. cis-3-Hydroxy-L-proline <=> 1-Pyrroline-2-carboxylate + H2O (R11625, EC 4.2.1.171). Catalysed by cis-L-3-hydroxyproline dehydratase: SFHH103_04919.

Compounds on the reference map, across all species:
Peptide; S-Adenosyl-L-methionine; Pyruvate; L-Glutamate; Glyoxylate; L-Arginine; L-Ornithine; Urea; Putrescine; L-Proline; Agmatine; Sarcosine; p-Coumaroyl-CoA; Creatine; Spermidine; 4-Aminobutanoate; Feruloyl-CoA; 5-Aminopentanoate; N-Carbamoylputrescine; L-Aspartate 4-semialdehyde; Nitric oxide; 4-Aminobutyraldehyde; Guanidinoacetate; Spermine; D-Proline; Creatinine; Homocarnosine; 1,3-Diaminopropane; 4-Guanidinobutanoate; N-Carbamoylsarcosine; 5-Amino-2-oxopentanoic acid; S-Adenosylmethioninamine; Hydroxyproline; L-Glutamate 5-semialdehyde; N-Acetyl-L-glutamate 5-semialdehyde; Nopaline; Phosphocreatine; N-Methylhydantoin; 4-Guanidinobutanal; N-Acetylputrescine; 4-Acetamidobutanoate; 4-Guanidinobutanamide; Phosphoguanidinoacetate; L-Glutamyl 5-phosphate; N2-Succinyl-L-arginine; Norspermidine; N2-Succinyl-L-ornithine; 1-Pyrroline-2-carboxylate; 5-Guanidino-2-oxopentanoate; (S)-1-Pyrroline-5-carboxylate; Octopine; L-1-Pyrroline-3-hydroxy-5-carboxylate; trans-3-Hydroxy-L-proline; N-Succinyl-L-glutamate; N-Succinyl-L-glutamate 5-semialdehyde; N(omega)-Hydroxyarginine; N4-Acetylaminobutanal; L-4-Hydroxyglutamate semialdehyde; L-Arginine phosphate; (4R)-4-Hydroxy-2-oxoglutarate; L-erythro-4-Hydroxyglutamate; Feruloylputrescine; gamma-L-Glutamylputrescine; gamma-Glutamyl-gamma-aminobutyraldehyde; 4-(L-gamma-Glutamylamino)butanoate; Carboxyspermidine; Carboxynorspermidine; p-Coumaroylputrescine; cis-3-Hydroxy-L-proline; N1-(3-Aminopropyl)agmatine; N1-[(S)-3-amino-3-carboxypropyl]agmatine

Modules complete in this genome:
* Polyamine biosynthesis, arginine => ornithine => putrescine (M00134)
* Proline biosynthesis, glutamate => proline (M00015)
* Proline degradation, proline => glutamate (M00970)

Related pathways:
* Citrate cycle (TCA cycle); Arginine biosynthesis; Alanine, aspartate and glutamate metabolism; Glycine, serine and threonine metabolism; Cysteine and methionine metabolism; Lysine degradation; beta-Alanine metabolism; D-Amino acid metabolism; Glutathione metabolism; Glyoxylate and dicarboxylate metabolism; Butanoate metabolism; Pantothenate and CoA biosynthesis
